Organism: Babesia ovata. Proteins placed by automatic annotation (unreviewed entries).

Sub-pathway: L-tryptophan from chorismate
Step 4 of 5: indole-3-glycerol-phosphate synthase (EC 4.1.1.48). Genes: BOVATA_029310 (A0A2H6KEL3)
  1-(2-carboxyphenylamino)-1-deoxy-D-ribulose 5-phosphate + H(+) = (1S,2R)-1-C-(indol-3-yl)glycerol 3-phosphate + CO2 + H2O [RHEA:23476]

Pathway: L-tryptophan biosynthesis (amino-acid biosynthesis) in Babesia ovata.
